Glutathione metabolism - Debaryomyces hansenii
KEGG pathway dha00480
Organism: Debaryomyces hansenii (Eukaryotes > Fungi > Ascomycetes > Pichiomycetes)
Derived from the reference map by orthology, which does not show that the pathway is active here.
Class: Metabolism > Metabolism of other amino acids

Glutathione biosynthesis, glutamate => glutathione (module M00118, partly present):
(1) L-Glutamate => gamma-L-Glutamyl-L-cysteine. ATP + L-Glutamate + L-Cysteine <=> ADP + Orthophosphate + gamma-L-Glutamyl-L-cysteine (R00894, EC 6.3.2.2). Catalysed by glutamate---cysteine ligase catalytic subunit: DEHA2F26444g.
(2) gamma-L-Glutamyl-L-cysteine => Glutathione. ATP + gamma-L-Glutamyl-L-cysteine + Glycine <=> ADP + Orthophosphate + Glutathione (R00497, EC 6.3.2.3). Catalysed by glutathione synthase: DEHA2C15620g.

Further reactions:
5-Oxoproline => L-Glutamate. ATP + 5-Oxoproline + 2 H2O <=> ADP + Orthophosphate + L-Glutamate (R00251, EC 3.5.2.9). Catalysed by 5-oxoprolinase (ATP-hydrolysing): DEHA2A02706g, DEHA2G04312g.
NADPH + Glutathione disulfide => NADP+ + Glutathione. 2 Glutathione + NADP+ <=> Glutathione disulfide + NADPH + H+ (R00115, EC 1.8.1.7). Catalysed by glutathione reductase (NADPH): DEHA2E13442g.
Glutathione => Cys-Gly + L-Glutamate. Glutathione + H2O <=> Cys-Gly + L-Glutamate (R00494, EC 3.4.19.13). Catalysed by gamma-glutamyltranspeptidase / glutathione hydrolase: DEHA2D09130g, DEHA2G17512g.
Cys-Gly => Glycine + L-Cysteine. Cys-Gly + H2O <=> L-Cysteine + Glycine (R00899, EC 3.4.13.-). Catalysed by Cys-Gly metallodipeptidase DUG1: DEHA2G19844g.
Glutathione + L-Amino acid => (5-L-Glutamyl)-L-amino acid + Cys-Gly. Glutathione + L-Amino acid <=> Cys-Gly + (5-L-Glutamyl)-L-amino acid (R01262, EC 2.3.2.2). Catalysed by gamma-glutamyltranspeptidase / glutathione hydrolase: DEHA2D09130g, DEHA2G17512g.
RX + Glutathione => R-S-Glutathione. RX + Glutathione <=> Halide + R-S-Glutathione (R03522, EC 2.5.1.18). Catalysed by glutathione S-transferase: DEHA2D16280g, DEHA2D16302g, DEHA2D18788g, DEHA2F07744g; glutathione dehydrogenase/transferase: DEHA2C16566g, DEHA2C16588g.
R-S-Glutathione => R-S-Cysteinylglycine + L-Glutamate. R-S-Glutathione + H2O <=> R-S-Cysteinylglycine + L-Glutamate (R03916, EC 2.3.2.2). Catalysed by gamma-glutamyltranspeptidase / glutathione hydrolase: DEHA2D09130g, DEHA2G17512g.
R-S-Cysteinylglycine => S-Substituted L-cysteine + Glycine. R-S-Cysteinylglycine + H2O <=> S-Substituted L-cysteine + Glycine (R04951, EC 3.4.13.-). Catalysed by Cys-Gly metallodipeptidase DUG1: DEHA2G19844g.
Glutathione <=> Cys-Gly + 5-Oxoproline (R11861, EC 4.3.2.7). Catalysed by glutathione-specific gamma-glutamylcyclotransferase: DEHA2F05962g.
Glutathione => Glutathione disulfide. 2 Glutathione + ROOH <=> Glutathione disulfide + H2O + ROH (R12578, EC 1.11.1.27). Catalysed by glutaredoxin/glutathione-dependent peroxiredoxin: DEHA2C16654g, DEHA2F09680g.
Spermidine => Spermine. S-Adenosylmethioninamine + Spermidine <=> 5'-Methylthioadenosine + Spermine (R02869, EC 2.5.1.22). Catalysed by spermine synthase: DEHA2E16456g.
Tryparedoxin => Tryparedoxin disulfide. 2'-Deoxyribonucleoside diphosphate + Tryparedoxin disulfide + H2O <=> Ribonucleoside diphosphate + Tryparedoxin (R08363, EC 1.17.4.1). Catalysed by ribonucleoside-diphosphate reductase subunit M1: DEHA2G05610g, DEHA2G23276g; ribonucleoside-diphosphate reductase subunit M2: DEHA2G04268g.
Trypanothione => Trypanothione disulfide. 2'-Deoxyribonucleoside diphosphate + Trypanothione disulfide + H2O <=> Ribonucleoside diphosphate + Trypanothione (R08364, EC 1.17.4.1). Catalysed by ribonucleoside-diphosphate reductase subunit M1: DEHA2G05610g, DEHA2G23276g; ribonucleoside-diphosphate reductase subunit M2: DEHA2G04268g.
NADP+ => NADPH. Isocitrate + NADP+ <=> 2-Oxoglutarate + CO2 + NADPH + H+ (R00267, EC 1.1.1.42). Catalysed by isocitrate dehydrogenase: DEHA2E10692g, DEHA2E22748g.
NADP+ => NADPH. 6-Phospho-D-gluconate + NADP+ <=> D-Ribulose 5-phosphate + CO2 + NADPH + H+ (R01528, EC 1.1.1.44). Catalysed by 6-phosphogluconate dehydrogenase: DEHA2D06160g.
NADP+ => NADPH. beta-D-Glucose 6-phosphate + NADP+ <=> D-Glucono-1,5-lactone 6-phosphate + NADPH + H+ (R02736, EC 1.1.1.363, 1.1.1.49). Catalysed by glucose-6-phosphate 1-dehydrogenase: DEHA2C10274g.
L-Ornithine => Putrescine. L-Ornithine <=> Putrescine + CO2 (R00670, EC 4.1.1.17). Catalysed by ornithine decarboxylase: DEHA2D09614g.
Putrescine => Spermidine. S-Adenosylmethioninamine + Putrescine <=> 5'-Methylthioadenosine + Spermidine (R01920, EC 2.5.1.16). Catalysed by spermidine synthase: DEHA2D10472g.
Cadaverine => Aminopropylcadaverine. S-Adenosylmethioninamine + Cadaverine <=> 5'-Methylthioadenosine + Aminopropylcadaverine (R08359, EC 2.5.1.16). Catalysed by spermidine synthase: DEHA2D10472g.
